L-arginine biosynthesis in Clathrospora elynae

Class: Amino-acid biosynthesis. Proteins placed by automatic annotation (unreviewed entries).

Sub-pathway: L-arginine from L-ornithine and carbamoyl phosphate
Step 3 of 3: argininosuccinate lyase (EC 4.3.2.1). Genes: EJ02DRAFT_265698 (A0A6A5SHL9)
  2-(N(omega)-L-arginino)succinate = fumarate + L-arginine [RHEA:24020]

Sub-pathway: N(2)-acetyl-L-ornithine from L-glutamate
Step 1 of 4: amino-acid N-acetyltransferase (EC 2.3.1.1). Genes: EJ02DRAFT_366338 (A0A6A5T3V4)
  L-glutamate + acetyl-CoA = N-acetyl-L-glutamate + CoA + H(+) [RHEA:24292]
Step 1 of 4: amino-acid N-acetyltransferase (EC 2.3.1.1); glutamate N-acetyltransferase (EC 2.3.1.35). Genes: EJ02DRAFT_438911 (A0A6A5SEP9)
  L-glutamate + acetyl-CoA = N-acetyl-L-glutamate + CoA + H(+) [RHEA:24292]
  N(2)-acetyl-L-ornithine + L-glutamate = N-acetyl-L-glutamate + L-ornithine [RHEA:15349]
Step 2 of 4: acetylglutamate kinase (EC 2.7.2.8). Genes: EJ02DRAFT_454617 (A0A6A5SQC7)
  N-acetyl-L-glutamate + ATP = N-acetyl-L-glutamyl 5-phosphate + ADP [RHEA:14629]

Not placed at a step:
Other members. Genes: EJ02DRAFT_413070 (A0A6A5SAD0), EJ02DRAFT_403419 (A0A6A5SMY5)
